One carbon pool by folate - Toxoplasma gondii
KEGG pathway tgo00670
Organism: Toxoplasma gondii (Eukaryotes > Protists > Alveolates > Apicomplexans)
Genes are placed on KEGG's reference pathway by orthology. The organism may not use every step.
Class: Metabolism > Metabolism of cofactors and vitamins

C1-unit interconversion, eukaryotes (module M00141, complete in this genome)
1) Tetrahydrofolate <=> 5,10-Methylenetetrahydrofolate. 5,10-Methylenetetrahydrofolate + Glycine + H2O <=> Tetrahydrofolate + L-Serine (R00945, EC 2.1.2.1). Catalysed by glycine hydroxymethyltransferase: TGME49_234190 (7900110).
2) 5,10-Methylenetetrahydrofolate <=> 5,10-Methenyltetrahydrofolate. 5,10-Methylenetetrahydrofolate + NADP+ <=> 5,10-Methenyltetrahydrofolate + NADPH (R01220, EC 1.5.1.5). Catalysed by methylenetetrahydrofolate dehydrogenase (NADP+) / methenyltetrahydrofolate cyclohydrolase / formyltetrahydrofolate synthetase: TGME49_257625 (7895520).
3) 5,10-Methenyltetrahydrofolate <=> 10-Formyltetrahydrofolate. 5,10-Methenyltetrahydrofolate + H2O <=> 10-Formyltetrahydrofolate + H+ (R01655, EC 3.5.4.9). Catalysed by methylenetetrahydrofolate dehydrogenase (NADP+) / methenyltetrahydrofolate cyclohydrolase / formyltetrahydrofolate synthetase: TGME49_257625.
4) 10-Formyltetrahydrofolate <=> Tetrahydrofolate. Tetrahydrofolate + Formate + ATP <=> ADP + Orthophosphate + 10-Formyltetrahydrofolate (R00943, EC 6.3.4.3). Catalysed by methylenetetrahydrofolate dehydrogenase (NADP+) / methenyltetrahydrofolate cyclohydrolase / formyltetrahydrofolate synthetase: TGME49_257625.

Further reactions
  Tetrahydrofolate <=> 5,10-Methylenetetrahydrofolate. [Protein]-S8-aminomethyldihydrolipoyllysine + Tetrahydrofolate <=> Dihydrolipoylprotein + 5,10-Methylenetetrahydrofolate + Ammonia (R04125, EC 2.1.2.10). Catalysed by glycine cleavage system T protein (aminomethyltransferase): TGME49_237470 (7899462).
  5,10-Methylenetetrahydrofolate <=> Dihydrofolate. dUMP + 5,10-Methylenetetrahydrofolate <=> Dihydrofolate + dTMP (R02101, EC 2.1.1.45). Catalysed by dihydrofolate reductase / thymidylate synthase: TGME49_249180 (7899539).
  Dihydrofolate <=> Tetrahydrofolate. Tetrahydrofolate + NAD+ <=> Dihydrofolate + NADH + H+ (R00936, EC 1.5.1.3). Catalysed by dihydrofolate reductase / thymidylate synthase: TGME49_249180.
  Dihydrofolate <=> Tetrahydrofolate. Tetrahydrofolate + NADP+ <=> Dihydrofolate + NADPH + H+ (R00939, EC 1.5.1.3). Catalysed by dihydrofolate reductase / thymidylate synthase: TGME49_249180.
  5,10-Methenyltetrahydrofolate => Folinic acid. Folinic acid <=> 5,10-Methenyltetrahydrofolate + H2O (R02300, EC 2.1.2.10). Catalysed by glycine cleavage system T protein (aminomethyltransferase): TGME49_237470.
  Folate => Tetrahydrofolate. Tetrahydrofolate + 2 NAD+ <=> Folate + 2 NADH + 2 H+ (R00937, EC 1.5.1.3). Catalysed by dihydrofolate reductase / thymidylate synthase: TGME49_249180.
  Folate => Tetrahydrofolate. Tetrahydrofolate + 2 NADP+ <=> Folate + 2 NADPH + 2 H+ (R00940, EC 1.5.1.3). Catalysed by dihydrofolate reductase / thymidylate synthase: TGME49_249180.
  Folate <=> Dihydrofolate. Dihydrofolate + NAD+ <=> Folate + NADH + H+ (R02235, EC 1.5.1.3). Catalysed by dihydrofolate reductase / thymidylate synthase: TGME49_249180.
  Folate <=> Dihydrofolate. Dihydrofolate + NADP+ <=> Folate + NADPH + H+ (R02236, EC 1.5.1.3). Catalysed by dihydrofolate reductase / thymidylate synthase: TGME49_249180.

Modules complete in this genome
  C1-unit interconversion, eukaryotes (M00141)
